EMBL GEMs Saccharopolyspora flava DSM 44771, a genome-scale metabolic model of Saccharopolyspora flava DSM 44771: subsystems with one or two reactions
The model file names no subsystems; reactions are grouped by the subsystem or pathway that their identifiers have in BiGG, VMH, KEGG or MetaCyc, so a group may be only a fragment of its pathway.

Benzoate degradation
- Coenzyme A + 3-Oxoadipyl-CoA -> Acetyl-CoA + Succinyl-CoA in the cytosol. 3-oxoadipyl-CoA thiolase (EC 2.3.1.174), encoded by WP_093415950.1 or WP_093423411.1.

Urea cycle and metabolism of amino groups
- 4-Aminobutanal + H2O + Nicotinamide adenine dinucleotide phosphate -> 4-Aminobutanoate + 2 H+ + Nicotinamide adenine dinucleotide phosphate - reduced in the cytosol. 4-Aminobutyraldehyde:NAD+ oxidoreductase (EC 1.2.1.3), encoded by WP_093421728.1.

Aminosugars metabolism
- N-Acetyl-D-glucosamine 6-phosphate <-> N-Acetyl-D-glucosamine 1-phosphate in the cytosol. Phosphoacetylglucosamine mutase (EC 5.4.2.3), encoded by WP_093414685.1.

Carbohydrate Metabolism
- (S)-2-Acetolactate + H+ -> CO2 + R Acetoin in the cytosol. Acetolactate decarboxylase (EC 4.1.1.5), no gene assigned.

Nucleotides and nucleic acids
- ATP + Deoxycytidine -> ADP + DCMP + H+ in the cytosol. Deoxycytidine kinase (EC 2.7.1.145, 2.7.1.213, 2.7.1.74), no gene assigned.
- 2 H2O + O2 + Urate -> Allantoin + CO2 + Hydrogen peroxide in the cytosol. Uricase (EC 1.7.3.3), encoded by WP_093414087.1.

Purine synthesis
- Adenosine + GTP -> AMP + GDP + H+ in the cytosol. Adenosine kinase, encoded by WP_093417090.1.
- Adenosine + DGTP -> AMP + DGDP + H+ in the cytosol. Adenosine kinase, encoded by WP_093417090.1.

Thiamine metabolism
- 5-amino-1-(5-phospho-D-ribosyl)imidazole + 2 H+ -> 4-Amino-5-hydroxymethyl-2-methylpyrimidine + Glycolaldehyde + Phosphate in the cytosol. 4 amino 5 hydroxymethyl 2 methylpyrimidine synthetase, encoded by WP_093415486.1.

IMP Biosynthesis
- 5-amino-1-(5-phospho-D-ribosyl)imidazole + CO2 <-> 5-amino-1-(5-phospho-D-ribosyl)imidazole-4-carboxylate + H+ in the cytosol. Phosphoribosylaminoimidazole carboxylase (EC 4.1.1.21), encoded by (WP_093413778.1 and WP_093413819.1) or (WP_093413819.1 and WP_093414653.1).

Amino Acid Metabolism
- L-Alanine + H2O + Nicotinamide adenine dinucleotide -> H+ + Nicotinamide adenine dinucleotide - reduced + Ammonium + Pyruvate in the cytosol. L-alanine dehydrogenase (EC 1.4.1.1), encoded by WP_093413716.1.
- N2-Acetyl-L-ornithine + L-Glutamate <-> N-Acetyl-L-glutamate + Ornithine in the cytosol. Ornithine transacetylase (EC 2.3.1.35), encoded by WP_093414657.1 or WP_093415806.1.

Ubiquinone Biosynthesis
- 2-Demethylmenaquinone 8 + S-Adenosyl-L-methionine + H+ -> S-Adenosyl-L-homocysteine + Menaquinol 8 in the cytosol. S-adenosylmethione:2-demthylmenaquinone methyltransferase (menaquinone 8), encoded by WP_093414299.1.

ATP-driven transport
- ATP [cytosol] + H2O [cytosol] + L-Arginine [extracellular space] -> ADP [cytosol] + L-Arginine [cytosol] + H+ [cytosol] + Phosphate [cytosol]. L-arginine transport via ABC system (EC 3.6.3.21), encoded by WP_093419737.1 and WP_093419739.1 and WP_093420117.1.
- ATP [cytosol] + H2O [cytosol] + Raffinose [extracellular space] -> ADP [cytosol] + H+ [cytosol] + Phosphate [cytosol] + Raffinose [cytosol]. Raffinose transport via ABC system (import), encoded by WP_093416776.1 and WP_093416778.1 and WP_093418598.1.

Glycine, serine and threonine metabolism
- Betaine aldehyde + H2O + Nicotinamide adenine dinucleotide -> Glycine betaine + 2 H+ + Nicotinamide adenine dinucleotide - reduced in the cytosol. Betaine-aldehyde dehydrogenase (EC 1.2.1.8), encoded by WP_093415983.1 or WP_093422267.1.
- Glycine + H+ + Lipoylprotein -> CO2 + S Aminomethyldihydrolipoylprotein in the cytosol. Glycine-cleavage complex (EC 1.4.4.2), encoded by WP_093422577.1.

Alternate Carbon and Nitrogen source, Amines and Polyamines Metabolism
- Betaine aldehyde + H2O + Nicotinamide adenine dinucleotide phosphate -> Glycine betaine + 2 H+ + Nicotinamide adenine dinucleotide phosphate - reduced in the cytosol. Betaine-aldehyde dehydrogenase (EC 1.2.1.8), encoded by WP_093422267.1.
- H2O + Choline sulfate -> Choline + H+ + Sulfate in the cytosol. CHOLINE-SULFATASE-RXN (EC 3.1.6.6), encoded by WP_093417860.1.

Starch and sucrose metabolism
- H2O + Cellobiose -> 2 D-Glucose in the cytosol. Beta-glucosidase (EC 3.2.1.74), encoded by WP_093418585.1 or WP_093422313.1.
- H2O + Maltose -> 2 D-Glucose in the cytosol. Alpha glucosidase (EC 3.2.1.20), encoded by WP_093415645.1 or WP_093416771.1.

Coenzymes and prosthetic groups
- Dethiobiotin + 2 Sulfur -> Biotin + H+ + Hydrogen sulfide in the cytosol. Biotin synthase (EC 2.8.1.6), encoded by WP_093417651.1.

Aromatic Compounds Degradation, Toluene Pathway
- O2 + Catechol -> 2-Hydroxymuconate semialdehyde in the cytosol. Catechol 2 3 dioxygenase (EC 1.13.11.2), encoded by WP_093420645.1.
- H2O + 2-Hydroxymuconate semialdehyde -> Formate + 2 H+ + 2-Oxopent-4-enoate in the cytosol. 2 hydroxymuconic semi aldehyde (EC 3.7.1.9), encoded by WP_093419185.1.

Other Amino Acid Metabolism
- Choline + Nicotinamide adenine dinucleotide -> Betaine aldehyde + H+ + Nicotinamide adenine dinucleotide - reduced in the cytosol. Choline dehydrogenase (EC 1.1.1.1), encoded by WP_093416151.1 or WP_093416931.1.
- D-Alanine + H2O + O2 -> Hydrogen peroxide + Ammonium + Pyruvate in the cytosol. D amino acid oxidase (EC 1.4.3.3), encoded by WP_093415085.1.

Other function
- Choline + Flavin adenine dinucleotide oxidized -> Betaine aldehyde + Flavin adenine dinucleotide reduced in the cytosol. Choline dehydrogenase  FAD dependent (EC 1.1.99.1), encoded by WP_093416151.1.

Transport, ABC system
- ATP [cytosol] + H2O [cytosol] + Choline sulfate [periplasm] -> ADP [cytosol] + H+ [cytosol] + Phosphate [cytosol] + Choline sulfate [cytosol]. Choline sulfate ABC transporter, encoded by WP_093419482.1 and WP_093419484.1 and WP_093419487.1.

Folate biosynthesis
- Dihydroneopterin -> Glycolaldehyde + 2 Amino 4 hydroxy 6 hydroxymethyl 7 8 dihydropteridine in the cytosol. Dihydroneopterin aldolase, no gene assigned.

Phenylacetyl-CoA pathway
- Coenzyme A + 2 H2O + 1,2-Dihydroxy-1,2-dihydrophenylacetyl-CoA -> (3S)-3-Hydroxyadipyl-CoA + Acetyl-CoA + H+ + H2 in the cytosol. 1,2-Dihydroxy-1,2-dihydrophenylacetyl-CoA Hydratase/Isomerase/Ketothiolase complex, encoded by (WP_093413660.1 and WP_093415051.1 and WP_093423411.1) or (WP_093413660.1 and WP_093415950.1 and WP_093416241.1).

Riboflavin metabolism
- GTP + 3 H2O -> Formate + 2 H+ + Diphosphate + 2 5 Diamino 6 hydroxy 4 5 phosphoribosylamino pyrimidine in the cytosol. GTP cyclohydrolase II, encoded by WP_093421835.1 or WP_093423812.1.
- H+ + H2O + 2 5 Diamino 6 hydroxy 4 5 phosphoribosylamino pyrimidine -> 5-Amino-6-(5'-phosphoribosylamino)uracil + Ammonium in the cytosol. Diaminohydroxyphosphoribosylaminopyrimidine deaminase, encoded by WP_093423807.1.

Energy Metabolism
- Flavin adenine dinucleotide reduced + Menaquinone 8 -> Flavin adenine dinucleotide oxidized + Menaquinol 8 in the cytosol. Menaquinone:FAD oxidoreductase, encoded by WP_093413536.1 and WP_093417377.1 and WP_093419842.1.
- Flavin adenine dinucleotide reduced + 2 Nicotinamide adenine dinucleotide + Ferredoxin (reduced form 4:2) <-> Flavin adenine dinucleotide oxidized + 2 Nicotinamide adenine dinucleotide - reduced + Ferredoxin (oxidized form 4:2) in the cytosol. NAD:FAD oxidoreductase, encoded by (WP_093413536.1 and WP_093417377.1) or (WP_093417369.1 and WP_093417377.1).

Methane metabolism
- Formate + Nicotinamide adenine dinucleotide -> CO2 + Nicotinamide adenine dinucleotide - reduced in the cytosol. Formate dehydrogenase (EC 1.2.1.2), encoded by WP_093418092.1 and WP_093421165.1.

Respiratory chain
- Nicotinamide adenine dinucleotide phosphate + Reduced ferredoxin <-> H+ + Nicotinamide adenine dinucleotide phosphate - reduced + Oxidized ferredoxin in the cytosol. FRDO (EC 1.18.1.2), encoded by WP_093423471.1 and WP_093423473.1.

One carbon pool by folate
- 5,6,7,8-Tetrahydrofolate + S Aminomethyldihydrolipoylprotein -> 5,10-Methylenetetrahydrofolate + Ammonium + Dihydrolipolprotein in the cytosol. Glycine cleavage complex (EC 2.1.2.10), encoded by WP_093413051.1 or (WP_093413051.1 and WP_093413713.1).

Galactose metabolism
- H2O + Tryptophanyl-beta-D-glucuronide -> D-Glucuronate + H+ + L-Tryptophan in the cytosol. Beta-glucuronidase (tryptophanyl), encoded by WP_093423478.1.
- L-Tryptophan + UDP-D-glucuronate <-> UDP + Tryptophanyl-beta-D-glucuronide in the cytosol. Glucuronosyltransferase (tryptophanyl), no gene assigned.

Glucan Metabolism
- 3 H2O + Beta-1,3/1,4-glucan (Barley, n=4, Glc beta1->3,4 Glc) -> 4 D-Glucose in the cytosol. Glucan hydrolysis by beta-1,4- and beta-1,3 glucosidase, encoded by WP_093414049.1 or WP_093418585.1 or WP_093422313.1.
- 5 H2O + Beta-1,3/1,4-glucan (Barley, n=6, Glc beta1->3,4 Glc) -> 6 D-Glucose in the cytosol. Glucan hydrolysis by beta-1,4- and beta-1,3 glucosidase, encoded by WP_093414049.1 or WP_093418585.1 or WP_093422313.1.

Glyoxylate and dicarboxylate metabolism
- Glycolate + O2 -> Glyoxylate + Hydrogen peroxide in the cytosol. Glycolate oxidase (EC 1.1.3.15), encoded by WP_093422473.1 or WP_093422525.1 or (WP_093413697.1 and WP_093413699.1 and WP_093413700.1).
- Glyoxylate + H2O + Nicotinamide adenine dinucleotide -> 2 H+ + Nicotinamide adenine dinucleotide - reduced + Oxalate in the cytosol. Glyoxylate oxidase, encoded by WP_093413901.1 or WP_093421728.1.

Calvin cycle/Pentose phosphate pathway
- (R)-S-Lactoylglutathione <-> Reduced glutathione + Methylglyoxal in the cytosol. Glyoxalase I; Ni-dependent (EC 4.4.1.5), encoded by WP_093422322.1.

Glutathione metabolism
- 2 Reduced glutathione + Hydrogen peroxide -> Oxidized glutathione + 2 H2O in the cytosol. Glutathione peridoxase (EC 1.11.1.9), encoded by WP_093418934.1.

Terpenoid backbone biosynthesis
- Hydroxymethylglutaryl CoA -> Acetoacetate + Acetyl-CoA in the cytosol. Hydroxymethylglutaryl-CoA lyase (EC 4.1.3.4), encoded by WP_093413838.1 or WP_093414504.1.

Citrate cycle (TCA cycle)
- Isocitrate + Nicotinamide adenine dinucleotide <-> 2-Oxoglutarate + CO2 + Nicotinamide adenine dinucleotide - reduced in the cytosol. Isocitrate dehydrogenase (NAD) (EC 1.1.1.41), encoded by WP_093421322.1.

Channel-type facilitator
- Potassium [cytosol] + H+ [extracellular space] -> H+ [cytosol] + Potassium [extracellular space]. Potassium transport out via proton antiport, encoded by WP_093413869.1 or WP_093413872.1 or WP_093413874.1 or WP_093413875.1 or WP_093413877.1 or WP_093421446.1.
- Nitrite [cytosol] -> Nitrite [extracellular space]. Nitrite transport, extracellular, encoded by WP_093418827.1.

Laminarine Metabolism
- H2O + Laminaribiose -> 2 D-Glucose in the cytosol. Laminaribiase, encoded by WP_093418585.1 or WP_093422313.1.
- 14 H2O + Laminarin (n=30 repeat units, beta -1,3 glc) -> 15 Laminaribiose in the extracellular space. Laminarinase (extracellular), encoded by WP_093414049.1.

Inositol phosphate metabolism
- D-Glucose 6-phosphate -> 1D-myo-Inositol 1-phosphate in the cytosol. Myo Inositol 1 phosphate synthase (EC 5.5.1.4), encoded by WP_093419677.1.

1 2 Propanediol Catabolism
- Coenzyme A + Nicotinamide adenine dinucleotide + Propanal <-> H+ + Nicotinamide adenine dinucleotide - reduced + Propanoyl-CoA in the cytosol. Methylmalonate-semialdehyde dehydrogenase (propanol) (EC 1.2.1.87), encoded by WP_093421046.1.

Inositol Metabolism
- Coenzyme A + Malonate semialdehyde + Nicotinamide adenine dinucleotide -> Acetyl-CoA + CO2 + Nicotinamide adenine dinucleotide - reduced in the cytosol. Methylmalonate-semialdehyde dehydrogenase (malonic semialdehyde) (EC 1.2.1.27), encoded by WP_093421046.1.

Wood Ljungadhl Pathway
- H+ + 5,10-Methylenetetrahydrofolate + 2 Nicotinamide adenine dinucleotide - reduced + Ferredoxin (oxidized form 4:2) <-> 5-Methyltetrahydrofolate + 2 Nicotinamide adenine dinucleotide + Ferredoxin (reduced form 4:2) in the cytosol. 5,10-methylenetetrahydrofolate reductase (Ferredoxin) Electron bifurcating, no gene assigned.

Nicotinate and nicotinamide metabolism
- H+ + Nicotinate + 5-Phospho-alpha-D-ribose 1-diphosphate -> Nicotinate D-ribonucleotide + Diphosphate in the cytosol. NAPRTase (EC 2.4.2.11), encoded by WP_093414832.1.

Other
- H+ + Ammonia <-> Ammonium in the cytosol. Ammomnium proton dissociation, spontaneous (no gene).

NAD Metabolism
- H2O + NMN -> Phosphate + N Ribosylnicotinamide C11H15N2O5 in the cytosol. Nicotinamide ribonucleotide phosphohydrolase (EC 3.1.3.5), no gene assigned.

Biomass and maintenance functions
- ATP + H2O -> ADP + H+ + Phosphate in the cytosol. Nucleoside-triphosphatase (ATP) (EC 3.6.4.9), encoded by WP_093415480.1 or WP_093419850.1 or WP_093423143.1.
- ATP + H2O -> ADP + H+ + Phosphate in the cytosol. ATP maintenance requirement (EC 3.6.1.15, 3.6.1.3, 3.6.1.5), spontaneous (no gene).

Gluconeogenesis
- H+ + Pyruvate + Lipoamide -> CO2 + S-Acetyldihydrolipoamide in the cytosol. Pyruvate dehydrogenase (lipoamide) (EC 1.2.4.1), encoded by WP_093419700.1 and WP_093419702.1.
- Coenzyme A + S-Acetyldihydrolipoamide <-> Acetyl-CoA + Dihydrolipoamide in the cytosol. Pyruvate dehydrogenase (dihydrolipoamide) reversible (EC 2.3.1.12), no gene assigned.

Phenylalanine metabolism
- H2 + O2 + Phenylacetyl-CoA -> 1,2-Dihydroxy-1,2-dihydrophenylacetyl-CoA in the cytosol. Phenylacetyl-CoA oxygenase/reductase, encoded by (WP_093413651.1 and WP_093413653.1 and WP_093413656.1 and WP_093413658.1 and WP_093414022.1) or (WP_093413651.1 and WP_093413656.1 and WP_093413658.1 and WP_093414022.1 and WP_093414671.1).

Respiration
- ATP + Diphosphate -> ADP + Inorganic triphosphate in the cytosol. Polyphosphate kinase, encoded by WP_093413468.1.

CoA Biosynthesis
- D-4'-Phosphopantothenate + ATP + L-Cysteine -> N-((R)-4-Phosphopantothenoyl)-L-cysteine + AMP + H+ + Diphosphate in the cytosol. 4'-Phosphopantothenate:L-cysteine ligase (EC 6.3.2.5), encoded by WP_093423752.1.

Vitamin B6 metabolism
- O2 + Pyridoxine -> Hydrogen peroxide + Pyridoxal in the cytosol. Pyridoxine oxidase (EC 1.4.3.5), encoded by WP_093414684.1 or WP_093415391.1.

Pyridoxine Metabolism
- 2 Hydrogen peroxide + Pyridoxamine -> 2 H2O + Ammonium + 0.5 O2 + Pyridoxal in the cytosol. Pyridoxal oxidase (EC 1.4.3.5), encoded by WP_093415391.1.

Raffinose Metabolism
- H2O + Raffinose -> D-Fructose + Melibiose in the cytosol. Raffinose hydrolyzing enzyme (EC 3.2.1.26), no gene assigned.

Alternate Carbon source
- H2O + Raffinose -> D-Fructose + Melibiose in the periplasm. Raffinose hydrolase (EC 3.2.1.26), no gene assigned.

Nucleotides
- ATP + H+ + Sulfate -> Adenosine 5'-phosphosulfate + Diphosphate in the cytosol. Sulfate adenylyltransferase (EC 2.7.7.4), encoded by WP_093417426.1 and WP_093417428.1.

Secondary transporters
- H+ [extracellular space] + D-Sorbitol [extracellular space] -> H+ [cytosol] + D-Sorbitol [cytosol]. D sorbitol transport in via proton symport, encoded by WP_093423972.1.

Cofactor Metabolism
- Isochorismate + Succinic semialdehyde -> 2-Succinyl-6-hydroxy-2,4-cyclohexadiene-1-carboxylate + Pyruvate in the cytosol. SHCHCS, encoded by WP_093414310.1.
- Fe2+ + Sirohydrochlorin 2 -> 2 H+ + Siroheme in the cytosol. SHCHF2, encoded by WP_093413282.1.

Alanine, aspartate and glutamate metabolism
- Pyruvate + L-Serine <-> L-Alanine + Hydroxypyruvate in the cytosol. Serine-pyruvate aminotransferase (EC 2.6.1.51), encoded by WP_093422527.1.

Oxidoreduction of electron transfer metabolites
- H+ + Nicotinamide adenine dinucleotide phosphate - reduced + Succinyl-CoA <-> Coenzyme A + Nicotinamide adenine dinucleotide phosphate + Succinic semialdehyde in the cytosol. Succinyl-coA reductase (NADPH) (EC 1.2.1.76), encoded by WP_093418892.1.

Cofactor and Prosthetic Group Metabolism
- Hydrogen peroxide + Reduced thioredoxin -> 2 H2O + Oxidized thioredoxin in the cytosol. Hydrogen peroxide reductase (thioredoxin) (EC 1.11.1.16), encoded by WP_093418934.1 or (WP_093414608.1 and WP_093414807.1) or (WP_093414807.1 and WP_093418842.1) or (WP_093414807.1 and WP_093419606.1).

Tryptophan metabolism
- 2-Oxoglutarate + L-Tryptophan <-> L-Glutamate + Indolepyruvate in the cytosol. Tryptophan transaminase (EC 2.6.1.27), encoded by WP_093414402.1 or WP_093419158.1 or WP_093419276.1 or WP_093419598.1 or WP_093420707.1.

UREA CYCLE
- 2 H+ + H2O + Urea -> CO2 + 2 Ammonium in the cytosol. Urease (EC 3.5.1.5), encoded by WP_093412749.1 and WP_093415398.1 and WP_093415400.1.